UMP biosynthesis via de novo pathway in Nitrosomonas halophila

Class: Pyrimidine metabolism. Proteins placed by automatic annotation (unreviewed entries).

Sub-pathway: (S)-dihydroorotate from bicarbonate
Step 1 of 3: carbamoyl-phosphate synthase (glutamine-hydrolyzing) (EC 6.3.5.5); glutaminase (EC 3.5.1.2). Genes: carA (SAMN05421881_102521, A0A1H3IA23)
  hydrogencarbonate + L-glutamine + 2 ATP + H2O = carbamoyl phosphate + L-glutamate + 2 ADP + phosphate + 2 H(+) [RHEA:18633]
  L-glutamine + H2O = L-glutamate + NH4(+) [RHEA:15889]
Step 1 of 3: carbamoyl-phosphate synthase (glutamine-hydrolyzing) (EC 6.3.5.5); carbamoyl-phosphate synthase (ammonia) (EC 6.3.4.16). Genes: carB (SAMN05421881_102520, A0A1H3IAR1)
  hydrogencarbonate + L-glutamine + 2 ATP + H2O = carbamoyl phosphate + L-glutamate + 2 ADP + phosphate + 2 H(+) [RHEA:18633]
  hydrogencarbonate + NH4(+) + 2 ATP = carbamoyl phosphate + 2 ADP + phosphate + 2 H(+) [RHEA:18029]
Step 2 of 3: aspartate carbamoyltransferase (EC 2.1.3.2). Genes: pyrB (SAMN05421881_10474, A0A1H3LB95)
  carbamoyl phosphate + L-aspartate = N-carbamoyl-L-aspartate + phosphate + H(+) [RHEA:20013]
Step 3 of 3: dihydroorotase (EC 3.5.2.3). Genes: pyrC (SAMN05421881_103221, A0A1H3JDH3)
  (S)-dihydroorotate + H2O = N-carbamoyl-L-aspartate + H(+) [RHEA:24296]

Sub-pathway: orotate from (S)-dihydroorotate (quinone route)
Step 1 of 1: dihydroorotate dehydrogenase (quinone) (EC 1.3.5.2). Genes: pyrD (SAMN05421881_100175, A0A1H3BNJ7)
  (S)-dihydroorotate + a quinone = orotate + a quinol [RHEA:30187]

Sub-pathway: UMP from orotate
Step 1 of 2: orotate phosphoribosyltransferase (EC 2.4.2.10). Genes: pyrE (SAMN05421881_101351, A0A1H3G0B5)
  orotidine 5'-phosphate + diphosphate = orotate + 5-phospho-alpha-D-ribose 1-diphosphate [RHEA:10380]
Step 2 of 2: orotidine-5'-phosphate decarboxylase (EC 4.1.1.23). Genes: pyrF (SAMN05421881_101941, A0A1H3HDY9)
  orotidine 5'-phosphate + H(+) = UMP + CO2 [RHEA:11596]

Not placed at a step:
Other members. Genes: SAMN05421881_100449 (A0A1H3D589), SAMN05421881_100564 (A0A1H3DKU7)
